UMP biosynthesis via de novo pathway in Streptococcus troglodytae

Class: Pyrimidine metabolism. Proteins placed by automatic annotation (unreviewed entries).

Sub-pathway: (S)-dihydroorotate from bicarbonate
Step 1 of 3: carbamoyl-phosphate synthase (glutamine-hydrolyzing) (EC 6.3.5.5); glutaminase (EC 3.5.1.2). Genes: pyrA (SRT_12860, A0A1L7LK31)
  hydrogencarbonate + L-glutamine + 2 ATP + H2O = carbamoyl phosphate + L-glutamate + 2 ADP + phosphate + 2 H(+) [RHEA:18633]
  L-glutamine + H2O = L-glutamate + NH4(+) [RHEA:15889]
Step 1 of 3: carbamoyl-phosphate synthase (glutamine-hydrolyzing) (EC 6.3.5.5); carbamoyl-phosphate synthase (ammonia) (EC 6.3.4.16). Genes: carB (SRT_12850, A0A1L7LK59)
  hydrogencarbonate + L-glutamine + 2 ATP + H2O = carbamoyl phosphate + L-glutamate + 2 ADP + phosphate + 2 H(+) [RHEA:18633]
  hydrogencarbonate + NH4(+) + 2 ATP = carbamoyl phosphate + 2 ADP + phosphate + 2 H(+) [RHEA:18029]
Step 2 of 3: aspartate carbamoyltransferase (EC 2.1.3.2). Genes: pyrB (SRT_12870, A0A1L7LK98)
  carbamoyl phosphate + L-aspartate = N-carbamoyl-L-aspartate + phosphate + H(+) [RHEA:20013]
Step 3 of 3: dihydroorotase (EC 3.5.2.3). Genes: pyrC (SRT_08370, A0A1L7LIZ0)
  (S)-dihydroorotate + H2O = N-carbamoyl-L-aspartate + H(+) [RHEA:24296]

Sub-pathway: orotate from (S)-dihydroorotate (NAD(+) route)
Step 1 of 1: dihydroorotate dehydrogenase (NAD(+)) (EC 1.3.1.14). Genes: pyrDB (SRT_08300, A0A1L7LIS3)
  (S)-dihydroorotate + NAD(+) = orotate + NADH + H(+) [RHEA:13513]
  (S)-dihydroorotate + A = orotate + AH2 [RHEA:18073]

Sub-pathway: UMP from orotate
Step 1 of 2: orotate phosphoribosyltransferase (EC 2.4.2.10). Genes: pyrE (SRT_08320, A0A1L7LIR9)
  orotidine 5'-phosphate + diphosphate = orotate + 5-phospho-alpha-D-ribose 1-diphosphate [RHEA:10380]
Step 2 of 2: orotidine-5'-phosphate decarboxylase (EC 4.1.1.23). Genes: pyrF (SRT_08310, A0A1L7LJ86)
  orotidine 5'-phosphate + H(+) = UMP + CO2 [RHEA:11596]

Not placed at a step:
Other members. Genes: pyrK (SRT_08290, A0A1L7LIY8)
